Organism: Phenylobacterium deserti. Proteins placed by automatic annotation (unreviewed entries).

Sub-pathway: L-leucine from 3-methyl-2-oxobutanoate
Step 1 of 4: 2-isopropylmalate synthase (EC 2.3.3.13). Genes: leuA (DJ018_14985, A0A328A9I9)
  3-methyl-2-oxobutanoate + acetyl-CoA + H2O = (2S)-2-isopropylmalate + CoA + H(+) [RHEA:21524]
Step 2 of 4: 3-isopropylmalate dehydratase (EC 4.2.1.33). Genes: leuD (DJ018_04660, A0A328AQF0), leuC (DJ018_04655, A0A328ATD9)
  (2R,3S)-3-isopropylmalate = (2S)-2-isopropylmalate [RHEA:32287]
Step 3 of 4: 3-isopropylmalate dehydrogenase (EC 1.1.1.85). Genes: leuB (DJ018_04670, A0A328AUN2)
  (2R,3S)-3-isopropylmalate + NAD(+) = 4-methyl-2-oxopentanoate + CO2 + NADH [RHEA:32271]
Step 4 of 4: branched-chain-amino-acid transaminase (EC 2.6.1.42). Genes: DJ018_14875 (A0A328AD25)
  L-leucine + 2-oxoglutarate = 4-methyl-2-oxopentanoate + L-glutamate [RHEA:18321]
  L-valine + 2-oxoglutarate = 3-methyl-2-oxobutanoate + L-glutamate [RHEA:24813]
  L-isoleucine + 2-oxoglutarate = (S)-3-methyl-2-oxopentanoate + L-glutamate [RHEA:24801]

Pathway: L-leucine biosynthesis (amino-acid biosynthesis) in Phenylobacterium deserti.
